Organism: Davidia involucrata
Source: MapMan bin assignment (PLAZA 5.0)

Contact site protein (12):
Dinv44431 Dinv43679 Dinv43673 Dinv04279 Dinv44130 Dinv01340 Dinv44118 Dinv28575 Dinv39140 Dinv21691 Dinv21633 Dinv28864

Actin-binding protein (1):
Dinv11302

MapMan bin: Cytoskeleton organisation > endoplasmic reticulum-cytoskeleton-plasma membrane interface
Identifier: 20.7
Parent bin: Cytoskeleton organisation
Child terms with annotated genes: Cytoskeleton organisation > endoplasmic reticulum-cytoskeleton-plasma membrane interface > contact site protein (VAP27) (12); Cytoskeleton organisation > endoplasmic reticulum-cytoskeleton-plasma membrane interface > actin-binding protein (NET3) (1)
